Organism: Jiangella aurantiaca. Proteins placed by automatic annotation (unreviewed entries).

Sub-pathway: L-histidine from 5-phospho-alpha-D-ribose 1-diphosphate
Step 1 of 9: ATP phosphoribosyltransferase (EC 2.4.2.17). Genes: hisG (E1262_28815, A0A4R5A053)
  1-(5-phospho-beta-D-ribosyl)-ATP + diphosphate = 5-phospho-alpha-D-ribose 1-diphosphate + ATP [RHEA:18473]
Step 2 of 9: phosphoribosyl-ATP diphosphatase (EC 3.6.1.31). Genes: hisE (E1262_28820, A0A4R4ZYA4)
  1-(5-phospho-beta-D-ribosyl)-ATP + H2O = 1-(5-phospho-beta-D-ribosyl)-5'-AMP + diphosphate + H(+) [RHEA:22828]
Step 3 of 9: phosphoribosyl-AMP cyclohydrolase (EC 3.5.4.19); phosphoribosyl-ATP diphosphatase (EC 3.6.1.31). Genes: hisI (E1262_12020, A0A4R5AD94)
  1-(5-phospho-beta-D-ribosyl)-5'-AMP + H2O = 1-(5-phospho-beta-D-ribosyl)-5-[(5-phospho-beta-D-ribosylamino)methylideneamino]imidazole-4-carboxamide [RHEA:20049]
  1-(5-phospho-beta-D-ribosyl)-ATP + H2O = 1-(5-phospho-beta-D-ribosyl)-5'-AMP + diphosphate + H(+) [RHEA:22828]
Step 4 of 9: 1-(5-phosphoribosyl)-5-[(5-phosphoribosylamino)methylideneamino]imidazole-4-carboxamide isomerase (EC 5.3.1.16). Genes: priA (E1262_11985, A0A4R5ABE3)
  1-(5-phospho-beta-D-ribosyl)-5-[(5-phospho-beta-D-ribosylamino)methylideneamino]imidazole-4-carboxamide = 5-[(5-phospho-1-deoxy-D-ribulos-1-ylimino)methylamino]-1-(5-phospho-beta-D-ribosyl)imidazole-4-carboxamide [RHEA:15469]
Step 5 of 9: imidazole glycerol-phosphate synthase (EC 4.3.2.10). Genes: hisF (E1262_11990, A0A4R5AET0)
  5-[(5-phospho-1-deoxy-D-ribulos-1-ylimino)methylamino]-1-(5-phospho-beta-D-ribosyl)imidazole-4-carboxamide + L-glutamine = D-erythro-1-(imidazol-4-yl)glycerol 3-phosphate + 5-amino-1-(5-phospho-beta-D-ribosyl)imidazole-4-carboxamide + L-glutamate + H(+) [RHEA:24793]
Step 5 of 9: imidazole glycerol-phosphate synthase (EC 4.3.2.10); glutaminase (EC 3.5.1.2). Genes: hisH (E1262_11975, A0A4R5AEE2)
  5-[(5-phospho-1-deoxy-D-ribulos-1-ylimino)methylamino]-1-(5-phospho-beta-D-ribosyl)imidazole-4-carboxamide + L-glutamine = D-erythro-1-(imidazol-4-yl)glycerol 3-phosphate + 5-amino-1-(5-phospho-beta-D-ribosyl)imidazole-4-carboxamide + L-glutamate + H(+) [RHEA:24793]
  L-glutamine + H2O = L-glutamate + NH4(+) [RHEA:15889]
Step 6 of 9: imidazoleglycerol-phosphate dehydratase (EC 4.2.1.19). Genes: hisB (E1262_11965, A0A4R5AFJ5)
  D-erythro-1-(imidazol-4-yl)glycerol 3-phosphate = 3-(imidazol-4-yl)-2-oxopropyl phosphate + H2O [RHEA:11040]
Step 7 of 9: histidinol-phosphate transaminase (EC 2.6.1.9). Genes: hisC (E1262_11960, A0A4R5ABD0)
  L-histidinol phosphate + 2-oxoglutarate = 3-(imidazol-4-yl)-2-oxopropyl phosphate + L-glutamate [RHEA:23744]
Step 9 of 9: histidinol dehydrogenase (EC 1.1.1.23). Genes: hisD (E1262_11955, A0A4R5AHU9)
  L-histidinol + 2 NAD(+) + H2O = L-histidine + 2 NADH + 3 H(+) [RHEA:20641]

Pathway: L-histidine biosynthesis (amino-acid biosynthesis) in Jiangella aurantiaca.
